Pyruvate fermentation in Bifidobacterium reuteri DSM 23975

Class: Fermentation. Proteins placed by automatic annotation (unreviewed entries).

Sub-pathway: formate from pyruvate
Step 1 of 1: formate C-acetyltransferase (EC 2.3.1.54). Genes: BREU_0248 (A0A087CVB9)
  formate + acetyl-CoA = pyruvate + CoA [RHEA:11844]
